Peptidoglycan biosynthesis in Actinoplanes awajinensis subsp. mycoplanecinus

Class: Cell wall biogenesis. Proteins placed by automatic annotation (unreviewed entries).

Member: D-alanine--D-alanine ligase (EC 6.3.2.4). Genes: ddl (ADL15_15810, A0A0X3UPM7), ddl (ADL15_06210, A0A0X3V769), ddl (ADL15_38155, A0A117MN36)
  2 D-alanine + ATP = D-alanyl-D-alanine + ADP + phosphate + H(+) [RHEA:11224]
Member: UDP-N-acetylmuramate dehydrogenase (EC 1.3.1.98). Genes: murB (ADL15_39125, A0A101JFN0)
  UDP-N-acetyl-alpha-D-muramate + NADP(+) = UDP-N-acetyl-3-O-(1-carboxyvinyl)-alpha-D-glucosamine + NADPH + H(+) [RHEA:12248]
Member: UDP-N-acetylglucosamine 1-carboxyvinyltransferase (EC 2.5.1.7). Genes: murA (ADL15_06735, A0A0X3VBK8), murA (ADL15_42780, A0A101JDU4)
  phosphoenolpyruvate + UDP-N-acetyl-alpha-D-glucosamine = UDP-N-acetyl-3-O-(1-carboxyvinyl)-alpha-D-glucosamine + phosphate [RHEA:18681]
Member: UDP-N-acetylmuramate--L-alanine ligase (EC 6.3.2.8). Genes: murC (ADL15_42195, A0A117MM81)
  UDP-N-acetyl-alpha-D-muramate + L-alanine + ATP = UDP-N-acetyl-alpha-D-muramoyl-L-alanine + ADP + phosphate + H(+) [RHEA:23372]
Member: UDP-N-acetylmuramoyl-L-alanyl-D-glutamate--2,6-diaminopimelate ligase (EC 6.3.2.13). Genes: murE (ADL15_42220, A0A101JDM7)
  UDP-N-acetyl-alpha-D-muramoyl-L-alanyl-D-glutamate + meso-2,6-diaminopimelate + ATP = UDP-N-acetyl-alpha-D-muramoyl-L-alanyl-gamma-D-glutamyl-meso-2,6-diaminopimelate + ADP + phosphate + H(+) [RHEA:23676]
Member: UDP-N-acetylmuramoyl-tripeptide--D-alanyl-D-alanine ligase (EC 6.3.2.10). Genes: murF (ADL15_42215, A0A101JDN9)
  D-alanyl-D-alanine + UDP-N-acetyl-alpha-D-muramoyl-L-alanyl-gamma-D-glutamyl-meso-2,6-diaminopimelate + ATP = UDP-N-acetyl-alpha-D-muramoyl-L-alanyl-gamma-D-glutamyl-meso-2,6-diaminopimeloyl-D-alanyl-D-alanine + ADP + phosphate + H(+) [RHEA:28374]
Member: phospho-N-acetylmuramoyl-pentapeptide-transferase (EC 2.7.8.13). Genes: mraY (ADL15_02095, A0A0X3VBC4), mraY (ADL15_42210, A0A101JDU2)
  UDP-N-acetyl-alpha-D-muramoyl-L-alanyl-gamma-D-glutamyl-meso-2,6-diaminopimeloyl-D-alanyl-D-alanine + di-trans,octa-cis-undecaprenyl phosphate = di-trans,octa-cis-undecaprenyl diphospho-N-acetyl-alpha-D-muramoyl-L-alanyl-D-glutamyl-meso-2,6-diaminopimeloyl-D-alanyl-D-alanine + UMP [RHEA:28386]
Member: undecaprenyldiphospho-muramoylpentapeptide beta-N-acetylglucosaminyltransferase (EC 2.4.1.227). Genes: murG (ADL15_42200, A0A101JDS8), murG (ADL15_35180, A0A101JIT4)
  di-trans,octa-cis-undecaprenyl diphospho-N-acetyl-alpha-D-muramoyl-L-alanyl-D-glutamyl-meso-2,6-diaminopimeloyl-D-alanyl-D-alanine + UDP-N-acetyl-alpha-D-glucosamine = di-trans,octa-cis-undecaprenyl diphospho-[N-acetyl-alpha-D-glucosaminyl-(1->4)]-N-acetyl-alpha-D-muramoyl-L-alanyl-D-glutamyl-meso-2,6-diaminopimeloyl-D-alanyl-D-alanine + UDP + H(+) [RHEA:31227]
Member: lipid II isoglutaminyl synthase (glutamine-hydrolyzing) (EC 6.3.5.13); glutaminase (EC 3.5.1.2). Genes: gatD (ADL15_42255, A0A124G866)
  beta-D-GlcNAc-(1->4)-Mur2Ac(oyl-L-Ala-gamma-D-Glu-L-Lys-D-Ala-D-Ala)-di-trans,octa-cis-undecaprenyl diphosphate + L-glutamine + ATP + H2O = beta-D-GlcNAc-(1->4)-Mur2Ac(oyl-L-Ala-D-isoglutaminyl-L-Lys-D-Ala-D-Ala)-di-trans,octa-cis-undecaprenyl diphosphate + L-glutamate + ADP + phosphate + H(+) [RHEA:57928]
  L-glutamine + H2O = L-glutamate + NH4(+) [RHEA:15889]
Member: lipid II isoglutaminyl synthase (glutamine-hydrolyzing) (EC 6.3.5.13). Genes: murT (ADL15_42250, A0A124G855)
  beta-D-GlcNAc-(1->4)-Mur2Ac(oyl-L-Ala-gamma-D-Glu-L-Lys-D-Ala-D-Ala)-di-trans,octa-cis-undecaprenyl diphosphate + L-glutamine + ATP + H2O = beta-D-GlcNAc-(1->4)-Mur2Ac(oyl-L-Ala-D-isoglutaminyl-L-Lys-D-Ala-D-Ala)-di-trans,octa-cis-undecaprenyl diphosphate + L-glutamate + ADP + phosphate + H(+) [RHEA:57928]
  beta-D-GlcNAc-(1->4)-Mur2Ac(oyl-L-Ala-gamma-D-Glu-L-Lys-D-Ala-D-Ala)-di-trans,octa-cis-undecaprenyl diphosphate + ATP = beta-D-GlcNAc-(1->4)-Mur2Ac(oyl-L-Ala-gamma-D-O-P-Glu-L-Lys-D-Ala-D-Ala)-di-trans,octa-cis-undecaprenyl diphosphate + ADP [RHEA:59488]
  beta-D-GlcNAc-(1->4)-Mur2Ac(oyl-L-Ala-gamma-D-O-P-Glu-L-Lys-D-Ala-D-Ala)-di-trans,octa-cis-undecaprenyl diphosphate + NH4(+) = beta-D-GlcNAc-(1->4)-Mur2Ac(oyl-L-Ala-D-isoglutaminyl-L-Lys-D-Ala-D-Ala)-di-trans,octa-cis-undecaprenyl diphosphate + phosphate + H(+) [RHEA:57932]
Member: UDP-N-acetyl-alpha-D-muramoyl-L-alanyl-L-glutamate epimerase (EC 5.1.1.23). Genes: murL (ADL15_49400, A0A101J8B0)
  UDP-N-acetyl-alpha-D-muramoyl-L-alanyl-L-glutamate + ATP + H2O = UDP-N-acetyl-alpha-D-muramoyl-L-alanyl-D-glutamate + AMP + diphosphate + H(+) [RHEA:58812]
Member: UDP-N-acetylmuramoyl-L-alanine--L-glutamate ligase (EC 6.3.2.53). Genes: murD2 (ADL15_49395, A0A101J883)
  UDP-N-acetyl-alpha-D-muramoyl-L-alanine + L-glutamate + ATP = UDP-N-acetyl-alpha-D-muramoyl-L-alanyl-L-glutamate + ADP + phosphate + H(+) [RHEA:58816]
Other members. Genes: ADL15_11320 (A0A0X3UYQ3), ADL15_09555 (A0A0X3V4A6), ADL15_10275 (A0A0X3V4C8), ADL15_35220 (A0A101JIL9), ADL15_18055 (A0A101JUP7), ADL15_43265 (A0A117MLV1), ADL15_43270 (A0A124G815)
